Malonyl-CoA biosynthesis in Erwinia tasmaniensis Et1/99

Class: Lipid metabolism. Proteins placed by automatic annotation (unreviewed entries).

Sub-pathway: malonyl-CoA from acetyl-CoA
Step 1 of 1: biotin carboxylase (EC 6.3.4.14). Genes: accC (ETA_02770, B2VL78)
  N(6)-biotinyl-L-lysyl-[protein] + hydrogencarbonate + ATP = N(6)-carboxybiotinyl-L-lysyl-[protein] + ADP + phosphate + H(+) [RHEA:13501]
